Tricarboxylic acid cycle in Acidianus sulfidivorans JP7

Class: Carbohydrate metabolism. Proteins placed by automatic annotation (unreviewed entries).

Sub-pathway: isocitrate from oxaloacetate
Step 1 of 2: citrate synthase (unknown stereospecificity) (EC 2.3.3.16); citrate (Si)-synthase (EC 2.3.3.1). Genes: DFR86_01350 (A0A2U9IJV2), DFR86_01790 (A0A2U9IKE7)
  oxaloacetate + acetyl-CoA + H2O = citrate + CoA + H(+) [RHEA:16845]

Sub-pathway: succinate from succinyl-CoA (ligase route)
Step 1 of 1: succinate--CoA ligase (ADP-forming) (EC 6.2.1.5); succinate--CoA ligase (GDP-forming) (EC 6.2.1.4). Genes: sucD (DFR86_10135, A0A2U9IPC7)
  succinate + ATP + CoA = succinyl-CoA + ADP + phosphate [RHEA:17661]
  GTP + succinate + CoA = succinyl-CoA + GDP + phosphate [RHEA:22120]
